# Do025905.1 targets

Organism: Dichanthelium oligosanthes
Source: PlantRegMap
Method: promoter motif matches that lie in conserved elements or pass the FunTFBS conservation filter

Targets with a functional binding site (FunTFBS) (32):
Do000238.1, Do001056.1, Do001162.1, Do001508.1, Do001797.1, Do003466.1, Do004234.1, Do004628.1, Do005749.1, Do005752.1, Do007136.1, Do007883.1, Do008206.1, Do011732.1, Do014342.1, Do014402.1, Do014965.1, Do015566.1, Do015781.1, Do016557.1, Do016593.1, Do016803.1, Do017363.1, Do017613.1, Do020792.1,
Do022012.1, Do024464.1, Do025386.1, Do025789.1, Do027016.1, Do027339.1, Do028503.1

Targets with a motif in a conserved element (54):
Do000144.1, Do000441.1, Do000802.1, Do000919.1, Do001075.1, Do001682.1, Do002597.1, Do002757.1, Do002774.1, Do002998.1, Do003256.1, Do003371.1, Do003509.1, Do003747.1, Do004700.1, Do005361.1, Do005480.1, Do006708.1, Do007688.1, Do008912.1, Do009460.1, Do009761.1, Do010878.1, Do013103.1, Do013693.1,
Do014988.1, Do015427.1, Do015572.1, Do016087.1, Do016324.1, Do016421.1, Do017232.1, Do017448.1, Do019159.1, Do019350.1, Do019702.1, Do021491.1, Do021520.1, Do021826.1, Do022336.1, Do022437.1, Do022503.1, Do023039.1, Do023144.1, Do024572.1, Do024908.1, Do025514.1, Do025568.1, Do026445.1, Do026917.1,
Do027955.1, Do028235.1, Do028931.1, Do029579.1
